Monobactam biosynthesis - Salinispora tropica
KEGG pathway stp00261
Organism: Salinispora tropica (Prokaryotes > Bacteria > Actinomycetota > Salinispora)
Derived from the reference map by orthology, which does not show that the pathway is active here.
Class: Metabolism > Biosynthesis of other secondary metabolites

[Reactions]
L-4-Hydroxyphenylglycine + L-Arginine + L-Serine => Nocardicin G. 5 ATP + 3 L-4-Hydroxyphenylglycine + L-Arginine + L-Serine + H2O <=> 5 AMP + 5 Diphosphate + Nocardicin G + L-4-Hydroxyphenylglycyl-L-arginine (R10880). Catalysed by MbtH protein: Strop_2726, Strop_4421.
L-Aspartate => 4-Phospho-L-aspartate. ATP + L-Aspartate <=> ADP + 4-Phospho-L-aspartate (R00480, EC 2.7.2.4). Catalysed by aspartate kinase: Strop_0226.
Sulfate => Adenylyl sulfate. ATP + Sulfate <=> Diphosphate + Adenylyl sulfate (R00529, EC 2.7.7.4). Catalysed by sulfate adenylyltransferase subunit 1: Strop_0794; sulfate adenylyltransferase subunit 2: Strop_0793; sulfate adenylyltransferase: Strop_3792.
Pyruvate + L-Aspartate 4-semialdehyde => (2S,4S)-4-Hydroxy-2,3,4,5-tetrahydrodipicolinate. L-Aspartate 4-semialdehyde + Pyruvate <=> (2S,4S)-4-Hydroxy-2,3,4,5-tetrahydrodipicolinate + H2O (R10147, EC 4.3.3.7). Catalysed by 4-hydroxy-tetrahydrodipicolinate synthase: Strop_1389.
(2S,4S)-4-Hydroxy-2,3,4,5-tetrahydrodipicolinate => 2,3,4,5-Tetrahydrodipicolinate. 2,3,4,5-Tetrahydrodipicolinate + NAD+ + H2O <=> (2S,4S)-4-Hydroxy-2,3,4,5-tetrahydrodipicolinate + NADH + H+ (R04198, EC 1.17.1.8). Catalysed by 4-hydroxy-tetrahydrodipicolinate reductase: Strop_1383.
(2S,4S)-4-Hydroxy-2,3,4,5-tetrahydrodipicolinate => 2,3,4,5-Tetrahydrodipicolinate. 2,3,4,5-Tetrahydrodipicolinate + NADP+ + H2O <=> (2S,4S)-4-Hydroxy-2,3,4,5-tetrahydrodipicolinate + NADPH + H+ (R04199, EC 1.17.1.8). Catalysed by 4-hydroxy-tetrahydrodipicolinate reductase: Strop_1383.
L-Tyrosine + 4-Hydroxyphenylglyoxylate => L-4-Hydroxyphenylglycine + 3-(4-Hydroxyphenyl)pyruvate. 4-Hydroxyphenylglyoxylate + L-Tyrosine <=> L-4-Hydroxyphenylglycine + 3-(4-Hydroxyphenyl)pyruvate (R06626, EC 2.6.1.103). Catalysed by (S)-3,5-dihydroxyphenylglycine transaminase: Strop_2477.
3-(4-Hydroxyphenyl)pyruvate => (S)-4-Hydroxymandelate. 3-(4-Hydroxyphenyl)pyruvate + Oxygen <=> (S)-4-Hydroxymandelate + CO2 (R06632, EC 1.13.11.46). Catalysed by 4-hydroxymandelate synthase: Strop_2490, Strop_2727.
(S)-4-Hydroxymandelate => 4-Hydroxyphenylglyoxylate. (S)-4-Hydroxymandelate + Oxygen <=> 4-Hydroxyphenylglyoxylate + Hydrogen peroxide (R06633, EC 1.1.3.46). Catalysed by 4-hydroxymandelate oxidase: Strop_2478.

[Other genes on the map]
Strop_0227: aspartate semialdehyde dehydrogenase [K00133; EC 1.2.1.11]
Strop_3567: aspartate semialdehyde dehydrogenase [K00133; EC 1.2.1.11]
